Protein degradation > peptide tagging > Related-to-Ubiquitin (RUB/NEDD8)-anchor modification (neddylation) > RUB maturation > UCH1 ubiquitin carboxyl-terminal hydrolase
Cyanidioschyzon merolae, MapMan bin assignment (Mercator4 X4, Ensembl Plants 39)

Identifier: 19.4.3.2.1
Parent bin: Protein degradation > peptide tagging > Related-to-Ubiquitin (RUB/NEDD8)-anchor modification (neddylation) > RUB maturation

Genes assigned to this bin (1):
- CYME_CMO018C (ubiquitin carboxy-terminal hydrolase L5)
